Organism: Hymenobacter metallilatus. Proteins placed by automatic annotation (unreviewed entries).

Sub-pathway: D-glyceraldehyde 3-phosphate and acetaldehyde from 2-deoxy-alpha-D-ribose 1-phosphate
Step 2 of 2: deoxyribose-phosphate aldolase (EC 4.1.2.4). Genes: deoC (EI290_05975, A0A428JQB7)
  2-deoxy-D-ribose 5-phosphate = D-glyceraldehyde 3-phosphate + acetaldehyde [RHEA:12821]

Pathway: 2-deoxy-D-ribose 1-phosphate degradation (carbohydrate degradation) in Hymenobacter metallilatus.
